Purine nucleoside salvage in Lachnoanaerobaculum gingivalis

Class: Purine metabolism. Proteins placed by automatic annotation (unreviewed entries).

Member: purine-nucleoside phosphorylase (EC 2.4.2.1). Genes: EHV10_00090 (A0A3P3QZE0)
  a purine 2'-deoxy-D-ribonucleoside + phosphate = a purine nucleobase + 2-deoxy-alpha-D-ribose 1-phosphate [RHEA:36431]
